Organism: Brassica rapa
Source: MapMan bin assignment (PLAZA 5.0)

Genes assigned to this bin (11):
BraA01t04512Z, BraA03t12547Z, BraA05t20099Z, BraA05t22962Z, BraA06t24835Z, BraA06t26716Z, BraA07t28877Z, BraA08t33292Z, BraA08t34476Z, BraA09t36135Z, BraA09t39229Z

MapMan bin: RNA biosynthesis > RNA polymerase II-dependent transcription > transcription termination > R-loop removal > R-loop reader protein (ALBA1/2)
Identifier: 15.3.6.2.1
Parent bin: RNA biosynthesis > RNA polymerase II-dependent transcription > transcription termination > R-loop removal
